Pathway: Phosphatidylinositol signaling system - Chlorocebus sabaeus (green monkey)
KEGG pathway csab04070
Organism: Chlorocebus sabaeus (green monkey) (Eukaryotes > Animals > Mammals > Primates)
Projected from a reference pathway through KEGG orthologs, so not all of it need apply to this organism.
Class: Environmental Information Processing > Signal transduction

[Reactions]
  1-Phosphatidyl-D-myo-inositol => 1,2-Diacyl-sn-glycerol + Inositol 1-phosphate. 1-Phosphatidyl-D-myo-inositol + H2O <=> Inositol 1-phosphate + 1,2-Diacyl-sn-glycerol (R03332, EC 3.1.4.11). Catalysed by phosphatidylinositol phospholipase C, beta: PLCB3 (103233299).
  1-Phosphatidyl-D-myo-inositol => 1-Phosphatidyl-1D-myo-inositol 4-phosphate. ATP + 1-Phosphatidyl-D-myo-inositol <=> ADP + 1-Phosphatidyl-1D-myo-inositol 4-phosphate (R03361, EC 2.7.1.67). Catalysed by phosphatidylinositol 4-kinase A: PI4KA (103222953); phosphatidylinositol 4-kinase type 2: PI4K2A (103216349), PI4K2B (103246270); phosphatidylinositol 4-kinase B: PI4KB (103224041).
  1-Phosphatidyl-1D-myo-inositol 4-phosphate => 1-Phosphatidyl-D-myo-inositol 4,5-bisphosphate. ATP + 1-Phosphatidyl-1D-myo-inositol 4-phosphate <=> ADP + 1-Phosphatidyl-D-myo-inositol 4,5-bisphosphate (R03469, EC 2.7.1.68). Catalysed by 1-phosphatidylinositol-4-phosphate 5-kinase: PIP5K1C (103233690), PIP5K1A (103224044), PIP5K1B (103219545).
  1-Phosphatidyl-D-myo-inositol 4,5-bisphosphate => D-myo-Inositol 1,4,5-trisphosphate + 1,2-Diacyl-sn-glycerol. 1-Phosphatidyl-D-myo-inositol 4,5-bisphosphate + H2O <=> D-myo-Inositol 1,4,5-trisphosphate + 1,2-Diacyl-sn-glycerol (R03435, EC 3.1.4.11). Catalysed by phosphatidylinositol phospholipase C, beta: PLCB3.
  1D-myo-Inositol 1,3,4-trisphosphate => D-myo-Inositol 1,3-bisphosphate. 1D-myo-Inositol 1,3,4-trisphosphate + H2O <=> D-myo-Inositol 1,3-bisphosphate + Orthophosphate (R10950, EC 3.1.3.66). Catalysed by inositol polyphosphate-4-phosphatase: INPP4B (103236308), INPP4A (103241097).
  D-myo-Inositol 1,3-bisphosphate => Inositol 1-phosphate. D-myo-Inositol 1,3-bisphosphate + H2O <=> Inositol 1-phosphate + Orthophosphate (R03330, EC 3.1.3.64). Catalysed by myotubularin: MTM1 (103232739).
  1-Phosphatidyl-D-myo-inositol 4,5-bisphosphate => 1-Phosphatidyl-1D-myo-inositol 4-phosphate. 1-Phosphatidyl-D-myo-inositol 4,5-bisphosphate + H2O <=> 1-Phosphatidyl-1D-myo-inositol 4-phosphate + Orthophosphate (R04404, EC 3.1.3.36). Catalysed by inositol polyphosphate 5-phosphatase INPP5B/F: INPP5B (103225081), OCRL (103232534); inositol polyphosphate 5-phosphatase INPP5E: INPP5E (103239625); synaptojanin: SYNJ1 (103216970), SYNJ2 (103240794).
  1-Phosphatidyl-1D-myo-inositol 4-phosphate => 1-Phosphatidyl-1D-myo-inositol 3,4-bisphosphate. ATP + 1-Phosphatidyl-1D-myo-inositol 4-phosphate <=> ADP + 1-Phosphatidyl-1D-myo-inositol 3,4-bisphosphate (R05795, EC 2.7.1.154). Catalysed by phosphatidylinositol-4-phosphate 3-kinase: PIK3C2A (103242212), PIK3C2G (103218712), PIK3C2B (103230248); phosphoinositide-3-kinase regulatory subunit alpha/beta/delta: PIK3R2 (103234391), PIK3R3 (103224900), PIK3R1 (103222594).
  1-Phosphatidyl-1D-myo-inositol 3,4-bisphosphate => 1-Phosphatidyl-1D-myo-inositol 3-phosphate. D-myo-Inositol 3,4-bisphosphate + H2O <=> 1D-myo-Inositol 3-phosphate + Orthophosphate (R04372, EC 3.1.3.66). Catalysed by inositol polyphosphate-4-phosphatase: INPP4B, INPP4A.
  1-Phosphatidyl-1D-myo-inositol 3-phosphate => 1-Phosphatidyl-D-myo-inositol. 1-Phosphatidyl-1D-myo-inositol 3-phosphate + H2O <=> 1-Phosphatidyl-D-myo-inositol + Orthophosphate (R03363, EC 3.1.3.64, 3.1.3.67). Catalysed by myotubularin: MTM1; phosphatidylinositol-3,4,5-trisphosphate 3-phosphatase and dual-specificity protein phosphatase PTEN: PTEN (103216211).
  1-Phosphatidyl-D-myo-inositol => 1-Phosphatidyl-1D-myo-inositol 3-phosphate. ATP + 1-Phosphatidyl-D-myo-inositol <=> ADP + 1-Phosphatidyl-1D-myo-inositol 3-phosphate (R03362, EC 2.7.1.137, 2.7.1.154). Catalysed by phosphatidylinositol 3-kinase: PIK3C3 (103222505); phosphatidylinositol-4-phosphate 3-kinase: PIK3C2A, PIK3C2G, PIK3C2B; phosphoinositide-3-kinase regulatory subunit alpha/beta/delta: PIK3R2, PIK3R3, PIK3R1.
  1-Phosphatidyl-1D-myo-inositol 3-phosphate => 1-Phosphatidyl-1D-myo-inositol 3,5-bisphosphate. ATP + 1-Phosphatidyl-1D-myo-inositol 3-phosphate <=> ADP + 1-Phosphatidyl-1D-myo-inositol 3,5-bisphosphate (R05802, EC 2.7.1.150). Catalysed by 1-phosphatidylinositol-3-phosphate 5-kinase: PIKFYVE (103217737).
  1-Phosphatidyl-1D-myo-inositol 3,5-bisphosphate => 1-Phosphatidyl-1D-myo-inositol 5-phosphate. 1-Phosphatidyl-1D-myo-inositol 3,5-bisphosphate + H2O <=> 1-Phosphatidyl-1D-myo-inositol 5-phosphate + Orthophosphate (R10928, EC 3.1.3.95). Catalysed by myotubularin: MTM1; myotubularin-related protein 1/2: MTMR1 (103232740), MTMR2 (103248282); myotubularin-related protein 3/4: MTMR3 (103223153), MTMR4 (103242843); myotubularin-related protein 6/7/8: MTMR7 (103215386), MTMR8 (103232084), MTMR6 (103249032); myotubularin-related protein 14: MTMR14 (103227971).
  1-Phosphatidyl-1D-myo-inositol 5-phosphate => 1-Phosphatidyl-D-myo-inositol 4,5-bisphosphate. ATP + 1-Phosphatidyl-1D-myo-inositol 5-phosphate <=> ADP + 1-Phosphatidyl-D-myo-inositol 4,5-bisphosphate (R05803, EC 2.7.1.149). Catalysed by 1-phosphatidylinositol-5-phosphate 4-kinase: PIP4K2B (103243560), PIP4K2A (103238000), PIP4K2C (103238583).
  1-Phosphatidyl-D-myo-inositol 4,5-bisphosphate => Phosphatidylinositol-3,4,5-trisphosphate. ATP + 1-Phosphatidyl-D-myo-inositol 4,5-bisphosphate <=> ADP + Phosphatidylinositol-3,4,5-trisphosphate (R04545, EC 2.7.1.153). Catalysed by phosphatidylinositol-4,5-bisphosphate 3-kinase catalytic subunit alpha/beta/delta: PIK3CA (103221212), PIK3CB (103241599), PIK3CD (103225637); phosphoinositide-3-kinase regulatory subunit alpha/beta/delta: PIK3R2, PIK3R3, PIK3R1.
  Phosphatidylinositol-3,4,5-trisphosphate => 1-Phosphatidyl-D-myo-inositol 4,5-bisphosphate. Phosphatidylinositol-3,4,5-trisphosphate + H2O <=> 1-Phosphatidyl-D-myo-inositol 4,5-bisphosphate + Orthophosphate (R04513, EC 3.1.3.67). Catalysed by phosphatidylinositol-3,4,5-trisphosphate 3-phosphatase and dual-specificity protein phosphatase PTEN: PTEN.
  1-Phosphatidyl-D-myo-inositol 4,5-bisphosphate => 1-Phosphatidyl-1D-myo-inositol 5-phosphate. 1-Phosphatidyl-D-myo-inositol 4,5-bisphosphate + H2O <=> 1-Phosphatidyl-1D-myo-inositol 5-phosphate + Orthophosphate (R08981, EC 3.1.3.78). Catalysed by phosphatidylinositol-4,5-bisphosphate 4-phosphatase: PIP4P2 (103237111), PIP4P1 (103231342), 103231344.
  Phosphatidylinositol-3,4,5-trisphosphate => 1-Phosphatidyl-1D-myo-inositol 3,4-bisphosphate. Phosphatidylinositol-3,4,5-trisphosphate + H2O <=> 1-Phosphatidyl-1D-myo-inositol 3,4-bisphosphate + Orthophosphate (R09827, EC 3.1.3.36, 3.1.3.86). Catalysed by inositol polyphosphate 5-phosphatase INPP5B/F: INPP5B, OCRL; phosphatidylinositol-3,4,5-trisphosphate 5-phosphatase 1: INPP5D (103218100); phosphatidylinositol-3,4,5-trisphosphate 5-phosphatase 2: INPPL1 (103247996); inositol polyphosphate 5-phosphatase INPP5E: INPP5E; synaptojanin: SYNJ1, SYNJ2.
  1-Phosphatidyl-1D-myo-inositol 3,4-bisphosphate => 1-Phosphatidyl-1D-myo-inositol 4-phosphate. 1-Phosphatidyl-1D-myo-inositol 3,4-bisphosphate + H2O <=> 1-Phosphatidyl-1D-myo-inositol 4-phosphate + Orthophosphate (R06875, EC 3.1.3.64). Catalysed by myotubularin: MTM1.
  1-Phosphatidyl-1D-myo-inositol 4-phosphate => 1,2-Diacyl-sn-glycerol + 1D-myo-Inositol 1,4-bisphosphate. 1-Phosphatidyl-1D-myo-inositol 4-phosphate + H2O <=> 1D-myo-Inositol 1,4-bisphosphate + 1,2-Diacyl-sn-glycerol (R10952, EC 3.1.4.11). Catalysed by phosphatidylinositol phospholipase C, beta: PLCB3.
  1-Phosphatidyl-1D-myo-inositol 4-phosphate => 1-Phosphatidyl-D-myo-inositol. 1-Phosphatidyl-1D-myo-inositol 4-phosphate + H2O <=> 1-Phosphatidyl-D-myo-inositol + Orthophosphate (R11680, EC 3.1.3.-). Catalysed by phosphatidylinositol 4-phosphatase: SACM1L (103227520); phosphatidylinositol 4-phosphatase: INPP5F (103216614).
  1-Phosphatidyl-D-myo-inositol => 1-Phosphatidyl-1D-myo-inositol 5-phosphate. ATP + 1-Phosphatidyl-D-myo-inositol <=> ADP + 1-Phosphatidyl-1D-myo-inositol 5-phosphate (R10951, EC 2.7.1.150). Catalysed by 1-phosphatidylinositol-3-phosphate 5-kinase: PIKFYVE.
